One subsystem of AGORA2 Plesiomonas shigelloides GN7, a genome-scale metabolic model of Plesiomonas shigelloides GN7, version 2.01: 22 reactions and 14 genes.
Reactions are grouped by the subsystem they have in other AGORA2 strains.

1. oxidoreductase, EC 1.14.13.-
   2-Octaprenyl-3-methyl-6-methoxy-1,4-benzoquinone + Nicotinamide adenine dinucleotide phosphate - reduced + O2 => Water + Nicotinamide adenine dinucleotide phosphate + 2-Octaprenyl-3-methyl-5-hydroxy-6-methoxy-1,4-benzoquinone  (cytoplasm)
   Genes: Plesiomonas_shigelloides_GN7__.RAST.CDS.450

2. 3-demethylubiquinone-9 3-o-methyltransferase, EC 2.1.1.64
   S-Adenosyl-L-methionine + 2-Octaprenyl-3-methyl-5-hydroxy-6-methoxy-1,4-benzoquinone <=> S-Adenosyl-L-homocysteine + Ubiquinone-8  (cytoplasm)
   Genes: Plesiomonas_shigelloides_GN7__.RAST.CDS.723

3. Chorismate pyruvate lyase, EC 4.1.3.40
   chorismate => 4-hydroxybenzoate + Pyruvate  (cytoplasm)
   Genes: Plesiomonas_shigelloides_GN7__.RAST.CDS.1319

4. Hydroxybenzoate octaprenyltransferase, EC 2.5.1.39
   4-hydroxybenzoate + all-trans-Octaprenyl diphosphate => 3-Octaprenyl-4-hydroxybenzoate + Diphosphate  (cytoplasm)
   Genes: Plesiomonas_shigelloides_GN7__.RAST.CDS.1320

5. Octaprenyl-hydroxybenzoate decarboxylase, EC 4.1.1.-
   3-Octaprenyl-4-hydroxybenzoate + proton => 2-Octaprenylphenol + Carbon dioxide  (cytoplasm)
   Genes: Plesiomonas_shigelloides_GN7__.RAST.CDS.3269 or Plesiomonas_shigelloides_GN7__.RAST.CDS.1460

6. R04987, EC 1.14.13.-
   2-Octaprenylphenol + proton + Nicotinamide adenine dinucleotide phosphate - reduced + O2 => 2-Octaprenyl-6-hydroxyphenol + Water + Nicotinamide adenine dinucleotide phosphate  (cytoplasm)
   Genes: Plesiomonas_shigelloides_GN7__.RAST.CDS.3561

7. 2-octaprenyl-6-hydroxyphenol methylase, EC 2.1.1.222, 2.1.1.64
   2-Octaprenyl-6-hydroxyphenol + S-Adenosyl-L-methionine => 2-Octaprenyl-6-methoxyphenol + S-Adenosyl-L-homocysteine + proton  (cytoplasm)
   Genes: Plesiomonas_shigelloides_GN7__.RAST.CDS.723

8. 2-octaprenyl-6-methoxyphenol hydroxylase, EC 1.14.13.-
   2-Octaprenyl-6-methoxyphenol + O2 => 2-Octaprenyl-6-methoxy-1,4-benzoquinone + Water  (cytoplasm)
   Genes: Plesiomonas_shigelloides_GN7__.RAST.CDS.3463

9. 2-octaprenyl-6-methoxyphenol hydroxylase (anaerobic), EC 1.14.13.-
   2-Octaprenyl-6-methoxyphenol + 2 ATP + 3 Water + Nicotinamide adenine dinucleotide => 2-Octaprenyl-6-methoxy-1,4-benzoquinol + 2 ADP + 3 proton + Nicotinamide adenine dinucleotide - reduced + 2 hydrogenphosphate  (cytoplasm)

10. 2-Octaprenyl-6-methoxy-benzoquinol methylase, EC 2.1.1.201
   2-Octaprenyl-6-methoxy-1,4-benzoquinol + S-Adenosyl-L-methionine => 2-Octaprenyl-3-methyl-6-methoxy- 1,4-benzoquinol + S-Adenosyl-L-homocysteine + proton  (cytoplasm)

11. 2-Octaprenyl-3-methyl-6-methoxy-1,4-benzoquinol hydroxylase (anaerobic), EC 1.14.13.-
   2-Octaprenyl-3-methyl-6-methoxy- 1,4-benzoquinol + 2 ATP + 3 Water + Nicotinamide adenine dinucleotide => 2-Octaprenyl-3-methyl-5-hydroxy-6-methoxy-1,4-benzoquinol + 2 ADP + 3 proton + Nicotinamide adenine dinucleotide - reduced + 2 hydrogenphosphate  (cytoplasm)

12. 3-Dimethylubiquinonol 3-methyltransferase, EC 2.1.1.64
   2-Octaprenyl-3-methyl-5-hydroxy-6-methoxy-1,4-benzoquinol + S-Adenosyl-L-methionine => S-Adenosyl-L-homocysteine + proton + Ubiquinol-8  (cytoplasm)

13. 2-Octaprenylphenol hydroxylase (anaerobic)
   2-Octaprenylphenol + 2 ATP + 3 Water + Nicotinamide adenine dinucleotide => 2-Octaprenyl-6-hydroxyphenol + 2 ADP + 3 proton + Nicotinamide adenine dinucleotide - reduced + 2 hydrogenphosphate  (cytoplasm)

14. isochorismate synthase, EC 5.4.99.6
   chorismate <=> Isochorismate  (cytoplasm)
   Genes: Plesiomonas_shigelloides_GN7__.RAST.CDS.705 or Plesiomonas_shigelloides_GN7__.RAST.CDS.705

15. 2-succinyl-5-enolpyruvyl-6-hydroxy-3-cyclohexene-1-carboxylic-acid synthase, EC 2.2.1.9
   2-Oxoglutarate + proton + Isochorismate => 2-Succinyl-5-enolpyruvyl-6-hydroxy-3-cyclohexene-1-carboxylate + Carbon dioxide  (cytoplasm)
   Genes: Plesiomonas_shigelloides_GN7__.RAST.CDS.706

16. 2-succinyl-6-hydroxy-2,4-cyclohexadiene-1-carboxylate synthase, EC 4.2.99.20
   2-Succinyl-5-enolpyruvyl-6-hydroxy-3-cyclohexene-1-carboxylate => 2-Succinyl-6-hydroxy-2,4-cyclohexadiene-1-carboxylate + Pyruvate  (cytoplasm)
   Genes: Plesiomonas_shigelloides_GN7__.RAST.CDS.707

17. O-succinylbenzoate-CoA synthase, EC 4.2.1.-
   2-Succinyl-6-hydroxy-2,4-cyclohexadiene-1-carboxylate => Water + o-Succinylbenzoate  (cytoplasm)
   Genes: Plesiomonas_shigelloides_GN7__.RAST.CDS.709

18. o-succinylbenzoate-CoA ligase, EC 6.2.1.26
   ATP + Coenzyme A + o-Succinylbenzoate => AMP + Diphosphate + O-Succinylbenzoyl-CoA  (cytoplasm)
   Genes: Plesiomonas_shigelloides_GN7__.RAST.CDS.710

19. 1,4-dihydroxy-2-naphthoyl-CoA synthase
   proton + O-Succinylbenzoyl-CoA => 1,4-Dihydroxy-2-naphthoyl-CoA + Water  (cytoplasm)
   Genes: Plesiomonas_shigelloides_GN7__.RAST.CDS.708

20. naphthoate synthase, EC 4.1.3.36
   O-Succinylbenzoyl-CoA => Coenzyme A + 1,4-Dihydroxy-2-naphthoate  (cytoplasm)
   Genes: Plesiomonas_shigelloides_GN7__.RAST.CDS.708

21. 1,4-dihydroxy-2-naphthoate octaprenyltransferase, EC 2.5.1.74
   1,4-Dihydroxy-2-naphthoate + proton + all-trans-Octaprenyl diphosphate => 2-Demethylmenaquinol 8 + Carbon dioxide + Diphosphate  (cytoplasm)

22. S-adenosylmethione:2-demthylmenaquinole methyltransferase (menaquinone 8), EC 2.1.1.163
   2-Demethylmenaquinol 8 + S-Adenosyl-L-methionine => S-Adenosyl-L-homocysteine + proton + Menaquinol 8  (cytoplasm)

Genes: Plesiomonas_shigelloides_GN7__.RAST.CDS.450, Plesiomonas_shigelloides_GN7__.RAST.CDS.3463, Plesiomonas_shigelloides_GN7__.RAST.CDS.1319, Plesiomonas_shigelloides_GN7__.RAST.CDS.708, Plesiomonas_shigelloides_GN7__.RAST.CDS.723, Plesiomonas_shigelloides_GN7__.RAST.CDS.1320, Plesiomonas_shigelloides_GN7__.RAST.CDS.705, Plesiomonas_shigelloides_GN7__.RAST.CDS.3561, Plesiomonas_shigelloides_GN7__.RAST.CDS.3269, Plesiomonas_shigelloides_GN7__.RAST.CDS.1460, Plesiomonas_shigelloides_GN7__.RAST.CDS.706, Plesiomonas_shigelloides_GN7__.RAST.CDS.707, Plesiomonas_shigelloides_GN7__.RAST.CDS.710, Plesiomonas_shigelloides_GN7__.RAST.CDS.709

Subsystem: Ubiquinone and other terpenoid-quinone biosynthesis